Type X secretion system in Cereibacter sphaeroides KD131 KCTC 12085

Genome GCF_000021005.1 (Alphaproteobacteria); 2 of 6 orthologous groups present.

- ChiX, Type X secretion system peptidoglycan hydrolase component ChiX (COG6078): RSKD131_RS01675 (WP_012643651.1, 269 aa), RSKD131_RS07065 (WP_015920758.1, 269 aa), RSKD131_RS14715 (WP_015921830.1, 207 aa), RSKD131_RS17775 (WP_012641188.1, 282 aa), RSKD131_RS19270 (WP_015922959.1, 269 aa)
- ZliS, Type X secretion system component, combines lysozyme-like N-acetylmuramidase GH108 and peptidoglycan hydrolase domains (COG3926): RSKD131_RS06090 (WP_015920628.1, 203 aa)
Not found in this genome: ChiW (COG6077), ChiY (COG6079), ChiZ (COG6080), LydA (COG6081)
